Pathway: Cysteine and methionine metabolism - Mediterraneibacter gnavus
KEGG pathway rgn00270
Organism: Mediterraneibacter gnavus (Prokaryotes > Bacteria > Clostridia > Mediterraneibacter)
The steps and any description are KEGG's general ones. This genome's genes are matched to them by orthology.
Class: Metabolism > Amino acid metabolism

Cysteine and methionine are sulfur-containing amino acids. Cysteine is synthesized from serine through different pathways in different organism groups. In bacteria and plants, cysteine is converted from serine (via acetylserine) by transfer of hydrogen sulfide. In animals, methionine-derived homocysteine is used as sulfur source and its condensation product with serine (cystathionine) is converted to cysteine. Cysteine is metabolized to pyruvate in multiple routes. Methionine is an essential amino acid, which animals cannot synthesize. In bacteria and plants, methionine is synthesized from aspartate. S-Adenosylmethionine (SAM), synthesized from methionine and ATP, is a methyl group donor in many important transfer reactions including DNA methylation for regulation of gene expression. SAM may also be used to regenerate methionine in the methionine salvage pathway.

## Cysteine biosynthesis, serine => cysteine (module M00021, complete in this genome)
1) L-Serine <=> O-Acetyl-L-serine. L-Serine + Acetyl-CoA <=> O-Acetyl-L-serine + CoA (R00586, EC 2.3.1.30). Catalysed by serine O-acetyltransferase: cysE (RGna_01105).
2) O-Acetyl-L-serine + Hydrogen sulfide => L-Cysteine. O-Acetyl-L-serine + Hydrogen sulfide <=> L-Cysteine + Acetate (R00897, EC 2.5.1.47). Catalysed by cysteine synthase: cysK (RGna_01000).

## Methionine biosynthesis, aspartate => homoserine => methionine (module M00017, partly present)
1) L-Aspartate => 4-Phospho-L-aspartate. ATP + L-Aspartate <=> ADP + 4-Phospho-L-aspartate (R00480, EC 2.7.2.4). Catalysed by aspartate kinase: RGna_03180, RGna_17340.
2) 4-Phospho-L-aspartate => L-Aspartate 4-semialdehyde. L-Aspartate 4-semialdehyde + Orthophosphate + NADP+ <=> 4-Phospho-L-aspartate + NADPH + H+ (R02291, EC 1.2.1.11). Catalysed by aspartate-semialdehyde dehydrogenase: asd (RGna_05710).
3) L-Aspartate 4-semialdehyde <=> L-Homoserine. L-Homoserine + NAD+ <=> L-Aspartate 4-semialdehyde + NADH + H+ (R01773, EC 1.1.1.3). Catalysed by homoserine dehydrogenase: RGna_05865, RGna_17330. Alternatively: L-Homoserine + NADP+ <=> L-Aspartate 4-semialdehyde + NADPH + H+ (R01775, EC 1.1.1.3). Catalysed by homoserine dehydrogenase: RGna_05865, RGna_17330.
4) L-Homoserine <=> O-Succinyl-L-homoserine. Succinyl-CoA + L-Homoserine <=> CoA + O-Succinyl-L-homoserine (R01777, EC 2.3.1.46). Catalysed by homoserine O-succinyltransferase/O-acetyltransferase: RGna_01245.
5) O-Succinyl-L-homoserine => L-Cystathionine. Reaction R03260. No gene is listed for this step.
6) From the product of step 3: L-Homoserine => O-Phospho-L-homoserine. Reaction R01771. No gene is listed for this step.
7) O-Phospho-L-homoserine => L-Cystathionine. Reaction R13363. No gene is listed for this step.
8) L-Cystathionine => L-Homocysteine. L-Cystathionine + H2O <=> L-Homocysteine + Ammonia + Pyruvate (R01286, EC 4.4.1.13). Catalysed by cysteine-S-conjugate beta-lyase: RGna_03875.
9) L-Homocysteine => L-Methionine. 5-Methyltetrahydrofolate + L-Homocysteine <=> Tetrahydrofolate + L-Methionine (R00946, EC 2.1.1.13). Catalysed by 5-methyltetrahydrofolate--homocysteine methyltransferase: RGna_04075.

## Cysteine biosynthesis, methionine => cysteine (module M00609, partly present)
1) L-Methionine => S-Adenosyl-L-methionine. Orthophosphate + Diphosphate + S-Adenosyl-L-methionine <=> ATP + L-Methionine + H2O (R00177, EC 2.5.1.6). Catalysed by S-adenosylmethionine synthetase: RGna_01845, RGna_09625, RGna_12825.
2) S-Adenosyl-L-methionine => S-Adenosyl-L-homocysteine. Reaction R10404. No gene is listed for this step.
3) S-Adenosyl-L-homocysteine => S-Ribosyl-L-homocysteine. S-Adenosyl-L-homocysteine + H2O <=> S-Ribosyl-L-homocysteine + Adenine (R00194, EC 3.2.2.9). Catalysed by adenosylhomocysteine nucleosidase: RGna_02800, RGna_05305.
4) S-Ribosyl-L-homocysteine => L-Homocysteine. S-Ribosyl-L-homocysteine <=> (S)-4,5-Dihydroxypentane-2,3-dione + L-Homocysteine (R01291, EC 4.4.1.21). Catalysed by S-ribosylhomocysteine lyase: RGna_04865.
5) L-Homocysteine => L-Cystathionine. Reaction R10305. No gene is listed for this step.
6) L-Cystathionine <=> L-Cysteine. Reaction R01001. No gene is listed for this step.

## Further reactions
S-Adenosylmethioninamine => 5'-Methylthioadenosine. S-Adenosylmethioninamine + Putrescine <=> 5'-Methylthioadenosine + Spermidine (R01920, EC 2.5.1.16). Catalysed by spermidine synthase: RGna_12395.
5'-Methylthioadenosine => 5-Methylthio-D-ribose. 5'-Methylthioadenosine + H2O <=> Adenine + 5-Methylthio-D-ribose (R01401, EC 3.2.2.9). Catalysed by adenosylhomocysteine nucleosidase: RGna_02800, RGna_05305.
5'-Methylthioadenosine => S-Methyl-5-thio-D-ribose 1-phosphate. 5'-Methylthioadenosine + Orthophosphate <=> Adenine + S-Methyl-5-thio-D-ribose 1-phosphate (R01402, EC 2.4.2.28). Catalysed by purine-nucleoside/S-methyl-5'-thioadenosine phosphorylase / adenosine deaminase: pgeF (RGna_06330).
S-Adenosyl-L-methionine => S-Adenosyl-L-homocysteine. S-Adenosyl-L-methionine + DNA cytosine <=> S-Adenosyl-L-homocysteine + 5-Methylcytosine in DNA (R04858, EC 2.1.1.37). Catalysed by DNA (cytosine-5)-methyltransferase 1: RGna_00255, RGna_00380, RGna_01805.
Methanethiol => L-Methionine. O-Acetyl-L-homoserine + Methanethiol <=> L-Methionine + Acetate (R00651, EC 2.5.1.49). Catalysed by O-acetylhomoserine (thiol)-lyase: RGna_01495, RGna_12230.
L-Homoserine => O-Acetyl-L-homoserine. Acetyl-CoA + L-Homoserine <=> CoA + O-Acetyl-L-homoserine (R01776, EC 2.3.1.31). Catalysed by homoserine O-succinyltransferase/O-acetyltransferase: RGna_01245.
O-Acetyl-L-homoserine => L-Homocysteine. O-Acetyl-L-homoserine + Hydrogen sulfide <=> L-Homocysteine + Acetate (R01287, EC 2.5.1.49). Catalysed by O-acetylhomoserine (thiol)-lyase: RGna_01495, RGna_12230.
O-Acetyl-L-homoserine => L-Homocysteine. O-Acetyl-L-homoserine + Thiosulfate + Thioredoxin + H+ <=> L-Homocysteine + Sulfite + Thioredoxin disulfide + Acetate (R02026). Catalysed by O-acetylhomoserine (thiol)-lyase: RGna_01495, RGna_12230.
2-Oxobutanoate <=> (S)-2-Aminobutanoate. (S)-2-Aminobutanoate + 2-Oxoglutarate <=> 2-Oxobutanoate + L-Glutamate (R10991, EC 2.6.1.42). Catalysed by branched-chain amino acid aminotransferase: RGna_05825.
L-Cysteine <=> Pyruvate. L-Cysteine + H2O <=> Hydrogen sulfide + Pyruvate + Ammonia (R00782, EC 4.4.1.13). Catalysed by cysteine-S-conjugate beta-lyase: RGna_03875.
3-Sulfino-L-alanine => 3-Sulfinylpyruvate. 3-Sulfino-L-alanine + 2-Oxoglutarate <=> 3-Sulfinylpyruvate + L-Glutamate (R02619, EC 2.6.1.1). Catalysed by aspartate aminotransferase: RGna_00945.
Mercaptopyruvate => 3-Mercaptolactate. 3-Mercaptolactate + NAD+ <=> Mercaptopyruvate + NADH + H+ (R03104, EC 1.1.1.27). Catalysed by L-lactate dehydrogenase: RGna_03720, RGna_09990.
L-Cysteine <=> Mercaptopyruvate. L-Cysteine + 2-Oxoglutarate <=> Mercaptopyruvate + Glutamate (R00896, EC 2.6.1.1). Catalysed by aspartate aminotransferase: RGna_00945.
L-Cysteate <=> 3-Sulfopyruvate. L-Cysteate + 2-Oxoglutarate <=> 3-Sulfopyruvate + L-Glutamate (R02433, EC 2.6.1.1). Catalysed by aspartate aminotransferase: RGna_00945.
L-Cystine => Thiocysteine. L-Cystine + H2O <=> Pyruvate + Ammonia + Thiocysteine (R02408, EC 4.4.1.13). Catalysed by cysteine-S-conjugate beta-lyase: RGna_03875.
L-Serine => Dehydroalanine. L-Serine <=> Dehydroalanine + H2O (R00590, EC 4.3.1.17). Catalysed by L-serine dehydratase: sdaAA (RGna_04035), sdaAB (RGna_04040).
O-Phospho-L-serine <=> 3-Phosphonooxypyruvate. O-Phospho-L-serine + 2-Oxoglutarate <=> 3-Phosphonooxypyruvate + L-Glutamate (R04173, EC 2.6.1.52). Catalysed by phosphoserine aminotransferase: RGna_01425.
3-Phosphonooxypyruvate <=> 3-Phospho-D-glycerate. 3-Phospho-D-glycerate + NAD+ <=> 3-Phosphonooxypyruvate + NADH + H+ (R01513, EC 1.1.1.95). Catalysed by D-3-phosphoglycerate dehydrogenase / 2-oxoglutarate reductase: RGna_01430.
O-Phospho-L-serine => L-Cysteine. O-Phospho-L-serine + Hydrogen sulfide <=> L-Cysteine + Orthophosphate (R07274, EC 2.5.1.47). Catalysed by cysteine synthase: cysK.

## Modules complete in this genome
Cysteine biosynthesis, serine => cysteine (M00021)
